Lipopolysaccharide biosynthesis - Halopseudomonas maritima
KEGG pathway harr00540
Organism: Halopseudomonas maritima (Prokaryotes > Bacteria > other Gammaproteobacteria > Halopseudomonas)
Projected from a reference pathway through KEGG orthologs, so not all of it need apply to this organism.
Class: Metabolism > Glycan biosynthesis and metabolism

[KDO2-lipid A biosynthesis, Raetz pathway, LpxL-LpxM type (module M00060, partly present)]
Step 1: UDP-N-acetyl-alpha-D-glucosamine => UDP-3-O-(3-hydroxytetradecanoyl)-N-acetylglucosamine. (3R)-3-Hydroxytetradecanoyl-[acyl-carrier protein] + UDP-N-acetyl-alpha-D-glucosamine <=> Acyl-carrier protein + UDP-3-O-(3-hydroxytetradecanoyl)-N-acetylglucosamine (R04567, EC 2.3.1.129). Catalysed by UDP-N-acetylglucosamine acyltransferase: lpxA (HV822_13570).
Step 2: UDP-3-O-(3-hydroxytetradecanoyl)-N-acetylglucosamine => UDP-3-O-(3-hydroxytetradecanoyl)-D-glucosamine. UDP-3-O-(3-hydroxytetradecanoyl)-N-acetylglucosamine + H2O <=> UDP-3-O-(3-hydroxytetradecanoyl)-D-glucosamine + Acetate (R04587, EC 3.5.1.108). Catalysed by UDP-3-O-[3-hydroxymyristoyl] N-acetylglucosamine deacetylase: lpxC (HV822_04715).
Step 3: UDP-3-O-(3-hydroxytetradecanoyl)-D-glucosamine => UDP-2,3-bis(3-hydroxytetradecanoyl)glucosamine. UDP-3-O-(3-hydroxytetradecanoyl)-D-glucosamine + (3R)-3-Hydroxytetradecanoyl-[acyl-carrier protein] <=> UDP-2,3-bis(3-hydroxytetradecanoyl)glucosamine + Acyl-carrier protein (R04550, EC 2.3.1.191). Catalysed by UDP-3-O-[3-hydroxymyristoyl] glucosamine N-acyltransferase: lpxD (HV822_13560).
Step 4: UDP-2,3-bis(3-hydroxytetradecanoyl)glucosamine => Lipid X. UDP-2,3-bis(3-hydroxytetradecanoyl)glucosamine + H2O <=> UMP + Lipid X (R04549, EC 3.6.1.54). Catalysed by UDP-2,3-diacylglucosamine hydrolase: HV822_17085.
Step 5: UDP-2,3-bis(3-hydroxytetradecanoyl)glucosamine + Lipid X => Lipid A disaccharide. UDP-2,3-bis(3-hydroxytetradecanoyl)glucosamine + Lipid X <=> UDP + Lipid A disaccharide (R04606, EC 2.4.1.182). Catalysed by lipid-A-disaccharide synthase: lpxB (HV822_13575).
Step 6: Lipid A disaccharide => 2,3,2'3'-Tetrakis(3-hydroxytetradecanoyl)-D-glucosaminyl-1,6-beta-D-glucosamine 1,4'-bisphosphate. ATP + Lipid A disaccharide <=> ADP + 2,3,2'3'-Tetrakis(3-hydroxytetradecanoyl)-D-glucosaminyl-1,6-beta-D-glucosamine 1,4'-bisphosphate (R04657, EC 2.7.1.130). Catalysed by tetraacyldisaccharide 4'-kinase: lpxK (HV822_16125).
Step 7: 2,3,2'3'-Tetrakis(3-hydroxytetradecanoyl)-D-glucosaminyl-1,6-beta-D-glucosamine 1,4'-bisphosphate => 3-Deoxy-D-manno-octulosonyl-lipid IV(A). 2,3,2'3'-Tetrakis(3-hydroxytetradecanoyl)-D-glucosaminyl-1,6-beta-D-glucosamine 1,4'-bisphosphate + CMP-3-deoxy-D-manno-octulosonate <=> 3-Deoxy-D-manno-octulosonyl-lipid IV(A) + CMP (R04658, EC 2.4.99.12). Catalysed by 3-deoxy-D-manno-octulosonic-acid transferase: waaA (HV822_13780).
Step 8: 3-Deoxy-D-manno-octulosonyl-lipid IV(A) => KDO2-lipid IVA. 3-Deoxy-D-manno-octulosonyl-lipid IV(A) + CMP-3-deoxy-D-manno-octulosonate <=> KDO2-lipid IVA + CMP (R05074, EC 2.4.99.13). Catalysed by 3-deoxy-D-manno-octulosonic-acid transferase: waaA.
Step 9: KDO2-lipid IVA => Lauroyl-KDO2-lipid IV(A). Dodecanoyl-[acyl-carrier protein] + KDO2-lipid IVA <=> Lauroyl-KDO2-lipid IV(A) + Acyl-carrier protein (R05146, EC 2.3.1.241). Catalysed by Kdo2-lipid IVA lauroyltransferase/acyltransferase: HV822_08485.
Step 10: Lauroyl-KDO2-lipid IV(A) => KDO2-lipid A. Reaction R05075. No gene is listed for this step.

[Further reactions]
- Lipid IVB => Deacyl-lipid IVB. Lipid IVB + H2O <=> Deacyl-lipid IVB + (R)-3-Hydroxymyristic acid (R12198, EC 3.1.1.-). Catalysed by lipid A 3-O-deacylase: HV822_12225.
- 2,3,2'3'-Tetrakis(3-hydroxytetradecanoyl)-D-glucosaminyl-1,6-beta-D-glucosamine 1,4'-bisphosphate => Deacyl-lipid IVA. 2,3,2'3'-Tetrakis(3-hydroxytetradecanoyl)-D-glucosaminyl-1,6-beta-D-glucosamine 1,4'-bisphosphate + H2O <=> Deacyl-lipid IVA + (R)-3-Hydroxymyristic acid (R12199, EC 3.1.1.-). Catalysed by lipid A 3-O-deacylase: HV822_12225.
- Octadecanoyl-[acyl-carrier protein] + H. pylori KDO2-lipid IVA <=> Stearoyl-KDO2-lipid IVA + Acyl-carrier protein (R12193, EC 2.3.1.-). Catalysed by Kdo2-lipid IVA lauroyltransferase/acyltransferase: HV822_08485.
- 3-Deoxy-D-manno-octulosonyl-lipid IV(A) + CMP-3-deoxy-D-manno-octulosonate <=> Di[3-deoxy-D-manno-octulosonyl]-lipid IV(A) + CMP (R06285, EC 2.4.99.13). Catalysed by 3-deoxy-D-manno-octulosonic-acid transferase: waaA.

[Other genes on the map]
- HV822_03130: lipid
- waaC (HV822_13665): lipopolysaccharide heptosyltransferase I [K02841; EC 2.4.99.23]
- waaF (HV822_13660): lipopolysaccharide heptosyltransferase II [K02843; EC 2.4.99.24]
- rfaP (HV822_13675): lipopolysaccharide core heptose(I) kinase RfaP [K02848; EC 2.7.1.235]
- HV822_13670: glycosyltransferase family 4 protein [K02844; EC 2.4.1.-]
